pterostilbene biosynthesis

Organism: Helianthus annuus
Source: SunflowerCyc enzyme list, placed on PMN pathways by enzyme name (computationally predicted pathway/genome database)

Identifier: PWY-6665
Pathway class: Stilbene Biosynthesis
Linked pathways: trans-resveratrol -> resveratrol biosynthesis
Expected taxonomic range: Viridiplantae
Expected taxonomic range: Viridiplantae
References: PMID 18799660, 21116625, 21056131, 20807001

Summary (from the reference record of this pathway):
The compound pterostilbene is a stilbene produced by a number of plants as a defense response compound. Its localization varies in different plant species, it is commonly found in leaves and fruits such as Vitis vinifera and blueberries, in the heartwood of sandalwood trees, and in barks of Guibourtia tessmanii [PMID 12150803]. pterostilbene has been subjected to a number of pharmacological studies because of their known medicinal properties in folk medicine. Its chemical structure is very similar to resveratrol, but because of its double methylated nature it carries higher bioavailability [PMID 21116625], and thus has a higher transport rate into cells. Based on animal studies, pterostilbene has been shown to be effective as an antineoplastic [PMID 21056131] antiinflammatory as well as anti-oxidant agent and all these properties are reviewed in this monograph [PMID 20807001]. In this pathway, the methyltransferase enzymes responsible for the formation of pterostilbene from the precursor resveratrol via resveratrol monomethyl ether has been cloned [PMID 18799660].

Steps:
1. S-adenosyl-L-methionine + trans-resveratrol => 3-methoxy-4',5-dihydroxy-trans-stilbene + S-adenosyl-L-homocysteine + H+ (RXN-11895)
   enzyme: resveratrol O-methyltransferase, encoded by HanXRQChr16g0526421, HanXRQChr16g0526611, HanXRQChr16g0526811, HanXRQChr16g0526661, HanXRQChr16g0526571, HanXRQChr16g0526651, HanXRQChr17g0565171, HanXRQChr17g0565121, HanXRQChr17g0565161, HanXRQChr17g0565101, HanXRQChr17g0565181
2. S-adenosyl-L-methionine + 3-methoxy-4',5-dihydroxy-trans-stilbene => pterostilbene + S-adenosyl-L-homocysteine + H+ (RXN-11896)
   enzyme: 3-methoxy-4',5-dihydroxy-trans-stilbene methyltransferase, encoded by HanXRQChr16g0526421, HanXRQChr16g0526611, HanXRQChr16g0526811, HanXRQChr16g0526661, HanXRQChr16g0526571, HanXRQChr16g0526651, HanXRQChr17g0565171, HanXRQChr17g0565121, HanXRQChr17g0565161, HanXRQChr17g0565101, HanXRQChr17g0565181

Genes (11): HanXRQChr16g0526421, HanXRQChr16g0526611, HanXRQChr16g0526811, HanXRQChr16g0526661, HanXRQChr16g0526571, HanXRQChr16g0526651, HanXRQChr17g0565171, HanXRQChr17g0565121, HanXRQChr17g0565161, HanXRQChr17g0565101, HanXRQChr17g0565181
